Organism: Nocardioides szechwanensis. Proteins placed by automatic annotation (unreviewed entries).

Member: 5-amino-6-(D-ribitylamino)uracil--L-tyrosine 4-hydroxyphenyl transferase (EC 2.5.1.147); 7,8-didemethyl-8-hydroxy-5-deazariboflavin synthase (EC 4.3.1.32). Genes: SAMN05192576_3216 (A0A1H0G0T4)
  5-amino-6-(D-ribitylamino)uracil + L-tyrosine + S-adenosyl-L-methionine = 5-amino-5-(4-hydroxybenzyl)-6-(D-ribitylimino)-5,6-dihydrouracil + 2-iminoacetate + 5'-deoxyadenosine + L-methionine + H(+) [RHEA:55200]
  5-amino-5-(4-hydroxybenzyl)-6-(D-ribitylimino)-5,6-dihydrouracil + S-adenosyl-L-methionine = 7,8-didemethyl-8-hydroxy-5-deazariboflavin + 5'-deoxyadenosine + L-methionine + NH4(+) + H(+) [RHEA:55204]

Pathway: coenzyme F0 biosynthesis (cofactor biosynthesis) in Nocardioides szechwanensis.
